A KEGG organism pathway
Organism: Cellulomonas sp. H30R-01 (Prokaryotes > Bacteria > Actinomycetota > Cellulomonas)
The steps and any description are KEGG's general ones. This genome's genes are matched to them by orthology.

Reactions
  1D-myo-Inositol 3-phosphate => myo-Inositol. 1D-myo-Inositol 3-phosphate + H2O <=> myo-Inositol + Orthophosphate (R01187, EC 3.1.3.25). Catalysed by myo-inositol-1(or 4)-monophosphatase: GXP71_07600.
  Inositol 1-phosphate => myo-Inositol. Inositol 1-phosphate + H2O <=> myo-Inositol + Orthophosphate (R01185, EC 3.1.3.25). Catalysed by myo-inositol-1(or 4)-monophosphatase: GXP71_07600.
  Glycerone phosphate => D-Glyceraldehyde 3-phosphate. D-Glyceraldehyde 3-phosphate <=> Glycerone phosphate (R01015, EC 5.3.1.1). Catalysed by triosephosphate isomerase (TIM): GXP71_06225.
  1D-myo-Inositol 3-phosphate => 1-Phosphatidyl-1D-myo-inositol 3-phosphate. 1D-myo-Inositol 3-phosphate + CDP-diacylglycerol <=> 1-Phosphatidyl-1D-myo-inositol 3-phosphate + CMP (R13328, EC 2.7.8.-). Catalysed by phosphatidylinositol phosphate synthase: GXP71_07125.
  myo-Inositol 4-phosphate => myo-Inositol. myo-Inositol 4-phosphate + H2O <=> myo-Inositol + Orthophosphate (R01186, EC 3.1.3.25). Catalysed by myo-inositol-1(or 4)-monophosphatase: GXP71_07600.
  D-Glucose 6-phosphate <=> 1D-myo-Inositol 3-phosphate (R07324, EC 5.5.1.4). Catalysed by myo-inositol-1-phosphate synthase: GXP71_16630.

Name of this pathway: Inositol phosphate metabolism - Cellulomonas sp. H30R-01
KEGG pathway celh00562
Class: Metabolism > Carbohydrate metabolism
